UDP-alpha-D-glucuronate biosynthesis in Digitaria exilis

Class: Nucleotide-sugar biosynthesis. Proteins placed by automatic annotation (unreviewed entries).

Sub-pathway: UDP-alpha-D-glucuronate from UDP-alpha-D-glucose
Step 1 of 1: UDP-glucose 6-dehydrogenase (EC 1.1.1.22). Genes: HU200_048333 (A0A835AVN4), HU200_048475 (A0A835B1E0), HU200_040014 (A0A835BA23), HU200_034841 (A0A835BJC3), HU200_033603 (A0A835BL40), HU200_037421 (A0A835BM05), HU200_022723 (A0A835C4T8), HU200_004360 (A0A835FUZ9)
  UDP-alpha-D-glucose + 2 NAD(+) + H2O = UDP-alpha-D-glucuronate + 2 NADH + 3 H(+) [RHEA:23596]

Not placed at a step:
Other members. Genes: HU200_057633 (A0A835APE0), HU200_025420 (A0A835C292), HU200_017602 (A0A835F6A8), HU200_003610 (A0A835KUJ2)
